Thiamine diphosphate biosynthesis in Rubellimicrobium thermophilum DSM 16684

Class: Cofactor biosynthesis. Proteins placed by automatic annotation (unreviewed entries).

Sub-pathway: 4-methyl-5-(2-phosphoethyl)-thiazole from 5-(2-hydroxyethyl)-4-methylthiazole
Step 1 of 1: hydroxyethylthiazole kinase (EC 2.7.1.50). Genes: thiM (ruthe_03095, S9QN26), thiM (ruthe_03007, S9QNA0)
  5-(2-hydroxyethyl)-4-methylthiazole + ATP = 4-methyl-5-(2-phosphooxyethyl)-thiazole + ADP + H(+) [RHEA:24212]

Sub-pathway: thiamine phosphate from 4-amino-2-methyl-5-diphosphomethylpyrimidine and 4-methyl-5-(2-phosphoethyl)-thiazole
Step 1 of 1: thiamine phosphate synthase (EC 2.5.1.3). Genes: thiE (ruthe_03094, S9RXV6)
  4-methyl-5-(2-phosphooxyethyl)-thiazole + 4-amino-2-methyl-5-(diphosphooxymethyl)pyrimidine + H(+) = thiamine phosphate + diphosphate [RHEA:22328]
  2-(2-carboxy-4-methylthiazol-5-yl)ethyl phosphate + 4-amino-2-methyl-5-(diphosphooxymethyl)pyrimidine + 2 H(+) = thiamine phosphate + CO2 + diphosphate [RHEA:47848]
  2-[(2R,5Z)-2-carboxy-4-methylthiazol-5(2H)-ylidene]ethyl phosphate + 4-amino-2-methyl-5-(diphosphooxymethyl)pyrimidine + 2 H(+) = thiamine phosphate + CO2 + diphosphate [RHEA:47844]
Step 1 of 1: thiamine phosphate synthase (EC 2.5.1.3). Genes: thiE (ruthe_03006, S9RY29)
  2-(2-carboxy-4-methylthiazol-5-yl)ethyl phosphate + 4-amino-2-methyl-5-(diphosphooxymethyl)pyrimidine + 2 H(+) = thiamine phosphate + CO2 + diphosphate [RHEA:47848]
  2-[(2R,5Z)-2-carboxy-4-methylthiazol-5(2H)-ylidene]ethyl phosphate + 4-amino-2-methyl-5-(diphosphooxymethyl)pyrimidine + 2 H(+) = thiamine phosphate + CO2 + diphosphate [RHEA:47844]
  4-methyl-5-(2-phosphooxyethyl)-thiazole + 4-amino-2-methyl-5-(diphosphooxymethyl)pyrimidine + H(+) = thiamine phosphate + diphosphate [RHEA:22328]

Not placed at a step:
Other members. Genes: ruthe_03004 (S9QTE7), ruthe_03093 (S9S9C4), ruthe_03005 (S9S9J4)
